Organism: Streptomonospora nanhaiensis. Proteins placed by automatic annotation (unreviewed entries).

Sub-pathway: sulfite from sulfate
Step 2 of 3: adenylyl-sulfate kinase (EC 2.7.1.25). Genes: cysC (HNR12_002412, A0A853BN47)
  adenosine 5'-phosphosulfate + ATP = 3'-phosphoadenylyl sulfate + ADP + H(+) [RHEA:24152]

Pathway: hydrogen sulfide biosynthesis (sulfur metabolism) in Streptomonospora nanhaiensis.
